KBase model GCF_000217715.1: Methane metabolism
Organism: Halopiger xanaduensis SH-6
5 reactions and 5 genes.
The model file names no subsystems; reactions are grouped by the subsystem or pathway that their identifiers have in BiGG, VMH, KEGG or MetaCyc, so a group may be only a fragment of its pathway.

- H2O + D-fructose-1,6-bisphosphate → Phosphate + D-fructose-6-phosphate in the cytosol. D-Fructose-1,6-bisphosphate 1-phosphohydrolase (EC 3.1.3.11), encoded by HALXA_RS09640.
- D-fructose-1,6-bisphosphate ⇌ Glycerone-phosphate + Glyceraldehyde3-phosphate in the cytosol. D-fructose-1,6-bisphosphate D-glyceraldehyde-3-phosphate-lyase (glycerone-phosphate-forming) (EC 4.1.2.13), encoded by HALXA_RS09635.
- Reduced coenzyme F420 + 5,10-Methylenetetrahydromethanopterin ⇌ Coenzyme F420 + 5-Methyl-H4MPT in the cytosol. 5,10-Methylenetetrahydromethanopterin:coenzyme-F420 oxidoreductase (EC 1.5.98.2, 1.5.99.11), encoded by HALXA_RS13365.
- Phosphoenolpyruvate + Sulfite → (2R)-Phosphosulfolactate in the cytosol. (2R)-O-phospho-3-sulfolactate sulfo-lyase (EC 4.4.1.19), encoded by HALXA_RS19700.
- H2O + 5,10-Methenyltetrahydromethanopterin ⇌ H+ + 5-Formyl-H4MPT in the cytosol. 5,10-Methenyltetrahydromethanopterin 10-hydrolase (decyclizing) (EC 3.5.4.27), encoded by mch [HALXA_RS01705].